UMP biosynthesis via salvage pathway in Colletotrichum gloeosporioides

Class: Pyrimidine metabolism. Proteins placed by automatic annotation (unreviewed entries).

Sub-pathway: UMP from uridine
Step 1 of 1: uridine/cytidine kinase (EC 2.7.1.48). Genes: GCG54_00013438 (A0A8H4FIB8)
  uridine + ATP = UMP + ADP + H(+) [RHEA:16825]
  cytidine + ATP = CMP + ADP + H(+) [RHEA:24674]
